Molybdopterin biosynthesis in Paenibacillus thalictri

Class: Cofactor biosynthesis. Proteins placed by automatic annotation (unreviewed entries).

Member: molybdopterin molybdotransferase (EC 2.10.1.1). Genes: EYB31_39385 (A0A4Q9DER2)
  adenylyl-molybdopterin + molybdate = Mo-molybdopterin + AMP + H(+) [RHEA:35047]
Member: molybdopterin molybdotransferase (EC 2.10.1.1); molybdenum cofactor guanylyltransferase (EC 2.7.7.77). Genes: mobA (EYB31_39165, A0A4Q9DEH1)
  adenylyl-molybdopterin + molybdate = Mo-molybdopterin + AMP + H(+) [RHEA:35047]
  Mo-molybdopterin + GTP + H(+) = Mo-molybdopterin guanine dinucleotide + diphosphate [RHEA:34243]
Member: GTP 3',8-cyclase (EC 4.1.99.22). Genes: moaA (EYB31_10695, A0A4Q9DRF9)
  GTP + AH2 + S-adenosyl-L-methionine = (8S)-3',8-cyclo-7,8-dihydroguanosine 5'-triphosphate + 5'-deoxyadenosine + L-methionine + A + H(+) [RHEA:49576]
Member: cyclic pyranopterin monophosphate synthase (EC 4.6.1.17). Genes: moaC (EYB31_39375, A0A4Q9DFM0)
  (8S)-3',8-cyclo-7,8-dihydroguanosine 5'-triphosphate = cyclic pyranopterin phosphate + diphosphate [RHEA:49580]
Other members. Genes: EYB31_39380 (A0A4Q9DC62)
